Organism: Bisgaardia hudsonensis. Proteins placed by automatic annotation (unreviewed entries).

Sub-pathway: IMP from 5-formamido-1-(5-phospho-D-ribosyl)imidazole-4-carboxamide
Step 1 of 1: IMP cyclohydrolase (EC 3.5.4.10); phosphoribosylaminoimidazolecarboxamide formyltransferase (EC 2.1.2.3). Genes: purH (EV697_103161, A0A4R2N0F5)
  IMP + H2O = 5-formamido-1-(5-phospho-D-ribosyl)imidazole-4-carboxamide [RHEA:18445]
  (6R)-10-formyltetrahydrofolate + 5-amino-1-(5-phospho-beta-D-ribosyl)imidazole-4-carboxamide = 5-formamido-1-(5-phospho-D-ribosyl)imidazole-4-carboxamide + (6S)-5,6,7,8-tetrahydrofolate [RHEA:22192]

Sub-pathway: N(1)-(5-phospho-D-ribosyl)glycinamide from 5-phospho-alpha-D-ribose 1-diphosphate
Step 1 of 2: amidophosphoribosyltransferase (EC 2.4.2.14). Genes: purF (EV697_102137, A0A4R2N173)
  5-phospho-beta-D-ribosylamine + L-glutamate + diphosphate = 5-phospho-alpha-D-ribose 1-diphosphate + L-glutamine + H2O [RHEA:14905]
Step 2 of 2: phosphoribosylamine--glycine ligase (EC 6.3.4.13). Genes: purD (EV697_103159, A0A4R2N0H2)
  5-phospho-beta-D-ribosylamine + glycine + ATP = N(1)-(5-phospho-beta-D-ribosyl)glycinamide + ADP + phosphate + H(+) [RHEA:17453]

Sub-pathway: N(2)-formyl-N(1)-(5-phospho-D-ribosyl)glycinamide from N(1)-(5-phospho-D-ribosyl)glycinamide (10-formyl THF route)
Step 1 of 1: phosphoribosylglycinamide formyltransferase 1 (EC 2.1.2.2). Genes: purN (EV697_104131, A0A4R2MVI4)
  N(1)-(5-phospho-beta-D-ribosyl)glycinamide + (6R)-10-formyltetrahydrofolate = N(2)-formyl-N(1)-(5-phospho-beta-D-ribosyl)glycinamide + (6S)-5,6,7,8-tetrahydrofolate + H(+) [RHEA:15053]

Sub-pathway: N(2)-formyl-N(1)-(5-phospho-D-ribosyl)glycinamide from N(1)-(5-phospho-D-ribosyl)glycinamide (formate route)
Step 1 of 1: phosphoribosylglycinamide formyltransferase 2 (EC 6.3.1.21). Genes: purT (EV697_10660, A0A4R2MXA9)
  N(1)-(5-phospho-beta-D-ribosyl)glycinamide + formate + ATP = N(2)-formyl-N(1)-(5-phospho-beta-D-ribosyl)glycinamide + ADP + phosphate + H(+) [RHEA:24829]

Sub-pathway: 5-amino-1-(5-phospho-D-ribosyl)imidazole from N(2)-formyl-N(1)-(5-phospho-D-ribosyl)glycinamide
Step 1 of 2: phosphoribosylformylglycinamidine synthase (EC 6.3.5.3). Genes: purL (EV697_10570, A0A4R2MYP9)
  N(2)-formyl-N(1)-(5-phospho-beta-D-ribosyl)glycinamide + L-glutamine + ATP + H2O = 2-formamido-N(1)-(5-O-phospho-beta-D-ribosyl)acetamidine + L-glutamate + ADP + phosphate + H(+) [RHEA:17129]
Step 2 of 2: phosphoribosylformylglycinamidine cyclo-ligase (EC 6.3.3.1). Genes: purM (EV697_104132, A0A4R2MUG2)
  2-formamido-N(1)-(5-O-phospho-beta-D-ribosyl)acetamidine + ATP = 5-amino-1-(5-phospho-beta-D-ribosyl)imidazole + ADP + phosphate + H(+) [RHEA:23032]

Sub-pathway: 5-amino-1-(5-phospho-D-ribosyl)imidazole-4-carboxylate from 5-amino-1-(5-phospho-D-ribosyl)imidazole (N5-CAIR route)
Step 1 of 2: 5-(carboxyamino)imidazole ribonucleotide synthase (EC 6.3.4.18). Genes: purK (EV697_102304, A0A4R2N1H8)
  5-amino-1-(5-phospho-beta-D-ribosyl)imidazole + hydrogencarbonate + ATP = 5-carboxyamino-1-(5-phospho-D-ribosyl)imidazole + ADP + phosphate + 2 H(+) [RHEA:19317]
Step 2 of 2: 5-(carboxyamino)imidazole ribonucleotide mutase (EC 5.4.99.18). Genes: purE (EV697_102206, A0A4R2N1C7)
  5-carboxyamino-1-(5-phospho-D-ribosyl)imidazole + H(+) = 5-amino-1-(5-phospho-D-ribosyl)imidazole-4-carboxylate [RHEA:13193]

Sub-pathway: 5-amino-1-(5-phospho-D-ribosyl)imidazole-4-carboxamide from 5-amino-1-(5-phospho-D-ribosyl)imidazole-4-carboxylate
Step 1 of 2: phosphoribosylaminoimidazolesuccinocarboxamide synthase (EC 6.3.2.6). Genes: purC (EV697_103138, A0A4R2N0F7)
  5-amino-1-(5-phospho-D-ribosyl)imidazole-4-carboxylate + L-aspartate + ATP = (2S)-2-[5-amino-1-(5-phospho-beta-D-ribosyl)imidazole-4-carboxamido]succinate + ADP + phosphate + 2 H(+) [RHEA:22628]
Step 2 of 2: adenylosuccinate lyase (EC 4.3.2.2). Genes: EV697_105120 (A0A4R2MYQ8)
  N(6)-(1,2-dicarboxyethyl)-AMP = fumarate + AMP [RHEA:16853]
  (2S)-2-[5-amino-1-(5-phospho-beta-D-ribosyl)imidazole-4-carboxamido]succinate = 5-amino-1-(5-phospho-beta-D-ribosyl)imidazole-4-carboxamide + fumarate [RHEA:23920]

Sub-pathway: formate from 10-formyl-5,6,7,8-tetrahydrofolate
Step 1 of 1: formyltetrahydrofolate deformylase (EC 3.5.1.10). Genes: purU (EV697_10283, A0A4R2N0Y1)
  (6R)-10-formyltetrahydrofolate + H2O = (6S)-5,6,7,8-tetrahydrofolate + formate + H(+) [RHEA:19833]

Pathway: IMP biosynthesis via de novo pathway (purine metabolism) in Bisgaardia hudsonensis.
